2341080.3 (emmamglass/ProbioticsAndWomensHealth): Glyoxylate and dicarboxylate metabolism
Organism: Mycobacterium pseudokansasii
17 reactions and 40 genes.
The model file names no subsystems; reactions are grouped by the subsystem or pathway that their identifiers have in BiGG, VMH, KEGG or MetaCyc, so a group may be only a fragment of its pathway.
Identifiers like mmi:MMAR_2972 are KEGG genes, often of other species, which seem to stand in for this genome's matching genes.

- Oxalate + H+ => CO2 + Formate in the cytosol. Oxalate Decarboxylase (EC 4.1.1.2), encoded by mmi:MMAR_2972 or mkn:MKAN_06580 or rpt:Rpal_1526.
- H2O + 10-Formyltetrahydrofolate <=> Formate + H+ + Tetrahydrofolate in the cytosol. Formyltetrahydrofolate Hydrolase (EC 3.5.1.10), encoded by mkn:MKAN_23825.
- NAD + Formate => NADH + CO2 in the cytosol. Nad+ Oxidoreductase (EC 1.17.1.9, 1.2.1.2), encoded by rtr:RTCIAT899_CH16655 or rpi:Rpic_4392 or mkn:MKAN_13235 or mcb:Mycch_0823 or msm:MSMEG_3521 or ttr:Tter_1538.
- Glycine + Tetrahydrofolate + NAD <=> 5-10-Methylenetetrahydrofolate + NADH + CO2 + NH3 in the cytosol. Aminomethyltransferase (EC 1.4.4.2, 1.8.1.4, 2.1.2.10), encoded by des:DSOUD_2790 or mmas:MYMAC_006077 or nbr:O3I_019205 or cap:CLDAP_39200 or mkn:MKAN_02970 or sacc:EYD13_11790 or mkn:MKAN_18225 or mkn:MKAN_00380 or mkn:MKAN_00345.
- (R)-3-Hydroxybutanoyl-CoA <=> H2O + Crotonyl-CoA in the cytosol. (3R)-3-Hydroxybutanoyl-CoA hydro-lyase (EC 4.2.1.55), encoded by dwd:DSCW_55620 or mxa:MXAN_3019 or hoe:IMCC20628_00104 or ibu:IB211_00613.
- 2 H2O2 => 2 H2O + O2 in the cytosol. CAT (EC 1.11.1.21, 1.11.1.6), encoded by mkn:MKAN_15925 or rsa:RSal33209_0845 or mkn:MKAN_13345.
- D-threo-Isocitric acid <=> Glyoxalate + Succinate in the cytosol. ICL (EC 4.1.3.1), encoded by mkn:MKAN_00955 or mkn:MKAN_18250.
- NAD + Glycolate <=> NADH + Glyoxalate + H+ in the cytosol. Glycolate dehydrogenase (NAD) (EC 1.1.1.26, 1.1.1.29, 1.1.99.14), encoded by mkn:MKAN_16900.
- Ethylmalonyl-CoA <=> (2R)-ethylmalonyl-CoA in the cytosol. (2S)-ethylmalonyl-CoA epimerase (EC 5.1.99.1), encoded by dmr:Deima_0643 or mkn:MKAN_06270.
- 2-Phosphoglycolate + H2O => Phosphate + Glycolate in the cytosol. Phosphoglycolate Phosphatase, Glyoxysomal (EC 3.1.3.18), encoded by mkn:MKAN_03260 or cgy:CGLY_10085.
- O2 + Glycolate => H2O2 + Glyoxalate in the cytosol. (S)-2-Hydroxy-Acid Oxidase (EC 1.1.3.15), encoded by mkn:MKAN_03665 or mkn:MKAN_06760.
- Tartrate + NAD <=> Oxaloglycolate + NADH + H+ in the cytosol. tartrate dehydrogenase (EC 1.1.1.93), encoded by mkn:MKAN_11460.
- meso-Tartrate + NAD <=> NADH + H+ + Oxaloglycolate in the cytosol. meso-Tartaric acid:NAD+ oxidoreductase (EC 1.1.1.93), encoded by mkn:MKAN_11460.
- Hydroxypyruvate <=> Tartronate semialdehyde in the cytosol. Hydroxypyruvate Aldose-Ketose-Isomerase (EC 5.3.1.22), encoded by hlm:DV707_03685.
- ATP + CoA + Oxalate => PPi + AMP + H+ + Oxalyl-CoA in the cytosol. Oxalate:CoA ligase (AMP-forming) (EC 6.2.1.8), encoded by shy:SHJG_1066.
- Oxalyl-CoA + H+ => Formyl-CoA + CO2 in the cytosol. Oxalyl-Coa Carboxy-Lyase (Formyl-Coa-Forming) (EC 4.1.1.8), encoded by mkn:MKAN_15830.
- L-erythro-3-Methylmalyl-CoA <=> Mesaconyl-CoA + H2O in the cytosol. rxn03440 (EC 4.2.1.148), encoded by cyy:CPC19_06535.

Genes: mmi:MMAR_2972, mkn:MKAN_06580, rpt:Rpal_1526, dwd:DSCW_55620, mxa:MXAN_3019, hoe:IMCC20628_00104, ibu:IB211_00613, des:DSOUD_2790, mmas:MYMAC_006077, nbr:O3I_019205, cap:CLDAP_39200, mkn:MKAN_02970, sacc:EYD13_11790, mkn:MKAN_18225, mkn:MKAN_00380, mkn:MKAN_00345, mkn:MKAN_15925, rsa:RSal33209_0845, mkn:MKAN_13345, mkn:MKAN_00955, mkn:MKAN_18250, dmr:Deima_0643, mkn:MKAN_06270, mkn:MKAN_23825, mkn:MKAN_03665, mkn:MKAN_06760, rtr:RTCIAT899_CH16655, rpi:Rpic_4392, mkn:MKAN_13235, mcb:Mycch_0823, msm:MSMEG_3521, ttr:Tter_1538, mkn:MKAN_03260, cgy:CGLY_10085, mkn:MKAN_15830, mkn:MKAN_11460, mkn:MKAN_16900, hlm:DV707_03685, shy:SHJG_1066, cyy:CPC19_06535